A KEGG organism pathway
Organism: Actinotignum urinale (Prokaryotes > Bacteria > Actinomycetota > Actinotignum)
Genes are placed on KEGG's reference pathway by orthology. The organism may not use every step.
Only part of this genome's gene assignments is listed here.

[Reactions]
- Acetyl-CoA <=> Malonyl-CoA. ATP + Acetyl-CoA + HCO3- <=> ADP + Orthophosphate + Malonyl-CoA (R00742, EC 6.4.1.2). Catalysed by acetyl-CoA/propionyl-CoA/long-chain acyl-CoA carboxylase, biotin carboxylase, biotin carboxyl carrier protein: CJ184_005075, CJ184_005195.
- Hexadecanoic acid => Palmitoyl-CoA. ATP + Hexadecanoic acid + CoA <=> AMP + Palmitoyl-CoA + Diphosphate (R01280, EC 6.2.1.3). Catalysed by long-chain-fatty-acid---CoA ligase: CJ184_001050, CJ184_005955.
- Long-chain fatty acid => Long-chain acyl-CoA. ATP + Long-chain fatty acid + CoA <=> AMP + Diphosphate + Long-chain acyl-CoA (R00390, EC 6.2.1.3). Catalysed by long-chain-fatty-acid---CoA ligase: CJ184_001050, CJ184_005955.

This pathway is Fatty acid biosynthesis - Actinotignum urinale.
KEGG pathway auu00061
Class: Metabolism > Lipid metabolism

[Modules complete in this genome]
- beta-Oxidation, acyl-CoA synthesis (M00086)
